Mycolic acid biosynthesis - Rickettsia montanensis
KEGG pathway rmo00074
Organism: Rickettsia montanensis (Prokaryotes > Bacteria > Alphaproteobacteria > Rickettsia)
The steps and any description are KEGG's general ones. This genome's genes are matched to them by orthology.
Class: Metabolism > Lipid metabolism

[Reactions]
Malonyl-CoA + Acyl-carrier protein => Malonyl-[acyl-carrier protein]. Malonyl-CoA + Acyl-carrier protein <=> CoA + Malonyl-[acyl-carrier protein] (R01626, EC 2.3.1.39). Catalysed by [acyl-carrier-protein] S-malonyltransferase: MCI_02875.
Apo-[acyl-carrier protein] => Acyl-carrier protein. CoA + Apo-[acyl-carrier protein] <=> Adenosine 3',5'-bisphosphate + Acyl-carrier protein (R01625, EC 2.7.8.7). Catalysed by holo-[acyl-carrier protein] synthase: acpS (MCI_01610).

[Other genes on the map]
acpP (MCI_03165): acyl carrier protein [K02078]
